Fatty acid beta-oxidation in Streptomyces antioxidans

Class: Lipid metabolism. Proteins placed by automatic annotation (unreviewed entries).

Member: 3-hydroxyacyl-CoA dehydrogenase (EC 1.1.1.35). Genes: VT50_0235400 (A0A1V4CUL4), VT50_0223315 (A0A1V4D0V5)
  a (3S)-3-hydroxyacyl-CoA + NAD(+) = a 3-oxoacyl-CoA + NADH + H(+) [RHEA:22432]
